Organism: Mus musculus (translated from human by orthology)

Regulation collected from pathway and interaction resources:
- Ar (Androgen receptor) activates (majority of sources) or inhibits [this gene product] [HINT, HPRD, IntAct, Lit-BM-17, SPIKE, Wang; PMID 14638683, 17011549, 17707232, 19345326, 15542435, 25241761, 1370633, 1712248]
- Serpina5 (Plasma serine protease inhibitor) inhibits [this gene product] [HPRD, SPIKE, Wang; PMID 10209959, 7509746, 8665956, 8732755, 9368023, 16189514]
- A2m (Alpha-2-macroglobulin-P) inhibits [this gene product] [BioGRID, HPRD, Lit-BM-17, Wang; PMID 1702714, 8583572, 25241761]
- A3KG93 activates [this gene product] [SPIKE, Wang; PMID 17707232]
- Foxp1 acts on [this gene product] [SPIKE; PMID 18640093]
- Serpine1 inhibits [this gene product] [HPRD, Wang; PMID 10209959]
- Signalling regulators without a cited paper, each inhibits [this gene product]: Appl1, Casp8, Ccnd1, Cdkn2b, Cebpa, Cmtm2a, Cmtm2b, Cmtm3, Ctdsp1, Ctdsp2, Flna, Foxo1, Hdac1, Hdac7, Hnrnpa1, Hoxb13, Kat7, Lats2, Mdm2, Nr2c1, Nr2c2, Pa2g4, Patz1, Pias4, Ptk2b, Rel, Rxra, Rxrb, Rxrg, Tcf4, Tgif1, Uba3, Znf318 [Wang]
- Signalling regulators without a cited paper, each activates [this gene product]: Brca1, Carm1, Cdk6, Ctnnb1, Egr1, Elane, Esr2, Fhl2, Fkbp4, Foxa1, Ghrh, Gsn, Hip1, Il4, Jun, Kat5, Kdm3a, Kdm4c, Klk1, Klk1b1, Klk1b11, Klk1b16, Klk1b21, Klk1b22, Klk1b24, [this gene product], Klk1b27, Klk1b3, Klk1b4, Klk1b5, Klk1b8, Klk1b9, Mak, Med1, Myo6, Ncoa1, Ncoa2, Ncoa4, Ncoa6, Nono, Nrip1, Pawr, Pelp1, Pias1, Pias3, Pou2f1, Prdx1, Prkdc, Ranbp9, Rps6ka3, Runx2, Smarca2, Smarcc1, Smarce1, Spdef, Svil, Tgfb1i1, Tmf1, Trim24, Ube3a, Vav3, Xrcc5, Xrcc6 [Wang]; Insr, Ntrk1, Ntrk2, Ntrk3 [KEGG]
- Signalling regulators without a cited paper, each activates (majority of sources) or inhibits [this gene product]: Src [Wang]
- Ar (Androgen receptor) activates (majority of sources) or inhibits [this gene product] [DoRothEA-A, DoRothEA-reviews, ExTRI, GEREDB, GOA, HTRI, HTRIdb, IntAct, KEGG, KEGG-MEDICUS, NTNU.Curated, RegNetwork, SIGNOR, TFactS, TRED, TRRUST, DoRothEA confidence A; PMID 10075669, 10547578, 10625666, 10898343, 11006269, 11034093, 11059779, 11238180, 11299734, 11377978, 11504717, 11532861, 11571582, 11867260, 11894840, 11994312, 12111703, 12114445, 12376473, 12376534, 12463425, 12539223, 12648523, 12651911, 12670590, 12782640, 12917209, 12958311, 1370633, 14517289, 14715080, 14729601, 14767470, 15131260, 15368351, 15514031, 15543614, 15557561, 15640095, 15640443, 15833875, 15923603, 16020662, 16081584, 16137620, 16140973, 16275987, 16342680, 16373397, 16425097, 16434977, 16452400, 16508948, 16724108, 16751804, 16914734, 17011549, 17075604, 17094454, 17426252, 17433535, 17534890, 17566103, 17653089, 18092350, 18640093, 18758709, 18780293, 18829551, 19013180, 19274665, 19389135, 20069563, 20103546, 20181722, 20568894, 20688158, 20709811, 21308712, 21541973, 21780100, 21885566, 21981678, 22155408, 22179832, 22245379, 22473899, 22597536, 22654108, 22695118, 23662037, 23667504, 23884959, 24307657, 7514587, 7686046, 8626436, 9044850, 9052414, 9211894, 9241247, 9316650, 9719026, 24937452]
- Sp1 induces transcription of [this gene product] [DoRothEA-A, ExTRI, HTRI, HTRIdb, NTNU.Curated, SIGNOR, TRRUST, DoRothEA confidence A; PMID 14726517, 15661808, 15708372, 23662037, 8526898, 9154804]
- Nkx3-1 (Homeobox protein Nkx-3.1) represses transcription of [this gene product] [ExTRI, GOA, TRRUST, DoRothEA confidence D; PMID 16201967, 17483333, 18360715, 22155408]
- Spdef (SAM pointed domain-containing Ets transcription factor) induces transcription of [this gene product] [ExTRI, TRRUST, DoRothEA confidence D; PMID 10625666, 16237704, 17483333]
- Tp53 (Cellular tumor antigen p53) represses transcription of [this gene product] [ExTRI, RegNetwork, TFactS, TRED, DoRothEA confidence A; PMID 11504717, 11791186, 15540784]
- Cebpa (CCAAT/enhancer-binding protein alpha) represses transcription of [this gene product] [ExTRI, NTNU.Curated; PMID 16455820, 16774685]
- Hif1a (Hypoxia-inducible factor 1-alpha) induces transcription of [this gene product] [ExTRI, TFactS, TFe, TRRUST, DoRothEA confidence A; PMID 17426252, 23884959]
- Jun (Transcription factor Jun) inhibits (majority of sources) or activates [this gene product] [ExTRI, NTNU.Curated; PMID 9211894, 9867253]
- Kat5 (Histone acetyltransferase KAT5) induces transcription of [this gene product] [ExTRI, NTNU.Curated; PMID 11994312, 12717424]
- Nfkb1 (Nuclear factor NF-kappa-B p105 subunit) activates (majority of sources) or inhibits [this gene product] [DoRothEA-A, RegNetwork, SIGNOR, TFactS, TRED, TRRUST, DoRothEA confidence A; PMID 11909978, 15517885]
- Rela (Transcription factor p65) activates (majority of sources) or inhibits [this gene product] [TFactS, TRRUST, DoRothEA confidence A; PMID 11909978, 15517885]
- Aatf (Protein AATF) induces transcription of [this gene product] [SIGNOR, TRRUST; PMID 23146908]
- Btg2 (Protein BTG2) represses transcription of [this gene product] [SIGNOR, TRRUST; PMID 21172304]
- Creb1 (Cyclic AMP-responsive element-binding protein 1) induces transcription of [this gene product] [ExTRI, NTNU.Curated; PMID 15691881]
- Ctnnb1 (Catenin beta-1) induces transcription of [this gene product] [TFactS; PMID 12782598]
- Egr1 (Early growth response protein 1) represses transcription of [this gene product] [PAZAR, TRRUST, DoRothEA confidence D; PMID 15517885]
- Ep300 (Histone acetyltransferase p300) induces transcription of [this gene product] [TRRUST; PMID 23884959]
- Esrra (Steroid hormone receptor ERR1) induces transcription of [this gene product] [ExTRI, NTNU.Curated; PMID 18697814]
- Foxp1 represses transcription of [this gene product] [ExTRI, SIGNOR, TFe, TRRUST, DoRothEA confidence A; PMID 18640093]
- Fus (RNA-binding protein FUS) induces transcription of [this gene product] [TRRUST; PMID 21909421]
- Gata3 (Trans-acting T-cell-specific transcription factor GATA-3) induces transcription of [this gene product] [ExTRI, GEREDB, NTNU.Curated, PAZAR, TRRUST, DoRothEA confidence D; PMID 19232384]
- Hdac1 (Histone deacetylase 1) represses transcription of [this gene product] [SIGNOR; PMID 11994312]
- Ncoa4 induces transcription of [this gene product] [SIGNOR, TRRUST; PMID 18649734]
- Nfia (Nuclear factor 1 A-type) induces transcription of [this gene product] [ExTRI, NTNU.Curated; PMID 8526898]
- Pa2g4 (Proliferation-associated protein 2G4) represses transcription of [this gene product] [SIGNOR, TRRUST, DoRothEA confidence D; PMID 16254079]
- Pgr (Progesterone receptor) induces transcription of [this gene product] [HOCOMOCO, RegNetwork, TRED, TRRUST, DoRothEA confidence A; PMID 9052414]
- Rel induces transcription of [this gene product] [TRRUST, DoRothEA confidence D; PMID 17011549]
- Rreb1 (Ras-responsive element-binding protein 1) represses transcription of [this gene product] [DoRothEA-A, ExTRI, HTRI, HTRIdb, NTNU.Curated, SIGNOR, TRRUST, DoRothEA confidence A; PMID 17550981]
- Runx1 induces transcription of [this gene product] [DoRothEA-A, ExTRI, HTRI, HTRIdb, TRRUST, DoRothEA confidence A; PMID 16237704]
- Runx2 (Runt-related transcription factor 2) induces transcription of [this gene product] [ExTRI, NTNU.Curated, TRRUST, DoRothEA confidence D; PMID 16237704]
- Sin3a (Paired amphipathic helix protein Sin3a) represses transcription of [this gene product] [SIGNOR, TRRUST; PMID 16254079]
- Sp3 (Transcription factor Sp3) induces transcription of [this gene product] [DoRothEA-A, ExTRI, HTRI, HTRIdb, RegNetwork, SIGNOR, TRED, TRRUST, DoRothEA confidence A; PMID 15708372]
- Srcap induces transcription of [this gene product] [SIGNOR, TRRUST, DoRothEA confidence D; PMID 20432434]
- Trps1 induces transcription of [this gene product] [ExTRI, TRRUST, DoRothEA confidence D; PMID 14680804]
- Wt1 induces transcription of [this gene product] [ExTRI, TRRUST, DoRothEA confidence D; PMID 18631392]
- Yy1 (Transcriptional repressor protein YY1) induces transcription of [this gene product] [ExTRI, NTNU.Curated; PMID 19668226]
- Transcription factors without a cited paper, each regulates transcription of [this gene product]: Foxa1 [PAZAR, TFe, DoRothEA confidence A]
- Binding partners, no direction known: Serpinb6 [BioGRID, HPRD, SPIKE; PMID 11745444, 10463585, 16189514]

Target: Klk1b26
Identifier: P36369
Protein name: Kallikrein 1-related peptidase b26